Organism: Sporomusa ovata. Proteins placed by automatic annotation (unreviewed entries).

Member: glucose-1-phosphate adenylyltransferase (EC 2.7.7.27). Genes: glgC (SpAn4DRAFT_3151, A0A0U1KZ50), glgC (SpAn4DRAFT_3149, A0A0U1L024)
  alpha-D-glucose 1-phosphate + ATP + H(+) = ADP-alpha-D-glucose + diphosphate [RHEA:12120]
Member: starch synthase (EC 2.4.1.21). Genes: glgA (SpAn4DRAFT_3153, A0A0U1L0L4)
  [(1->4)-alpha-D-glucosyl](n) + ADP-alpha-D-glucose = [(1->4)-alpha-D-glucosyl](n+1) + ADP + H(+) [RHEA:18189]
Other members. Genes: glgB (SpAn4DRAFT_3150, A0A0U1KZ42)

Pathway: glycogen biosynthesis (glycan biosynthesis) in Sporomusa ovata.
